MapMan bin: Cytoskeleton organisation > microfilament network > myosin microfilament-based motor protein activities
Species: Tripterygium wilfordii
Database: MapMan bin assignment (PLAZA 5.0)
Identifier: 20.2.4
Parent bin: Cytoskeleton organisation > microfilament network
Child terms with annotated genes: Cytoskeleton organisation > microfilament network > myosin microfilament-based motor protein activities > class XI myosin (10); Cytoskeleton organisation > microfilament network > myosin microfilament-based motor protein activities > class VIII myosin (3); Cytoskeleton organisation > microfilament network > myosin microfilament-based motor protein activities > myosin receptor (MyoB) (6); Cytoskeleton organisation > microfilament network > myosin microfilament-based motor protein activities > myosin adaptor protein (MadA) (4); Cytoskeleton organisation > microfilament network > myosin microfilament-based motor protein activities > myosin adaptor protein (MadB) (6)

Cytoskeleton organisation > microfilament network > myosin microfilament-based motor protein activities > class XI myosin (10):
- TWI75G0124
- TWI73G0662
- TWI53G1369
- TWI18G0133
- TWI12G0133
- TWI34G1747
- TWI09G1570
- TWI56G1283
- TWI32G1269
- TWI63G1756

Cytoskeleton organisation > microfilament network > myosin microfilament-based motor protein activities > class VIII myosin (3):
- TWI38G1989
- TWI39G0397
- TWI53G0999

Cytoskeleton organisation > microfilament network > myosin microfilament-based motor protein activities > myosin receptor (MyoB) (6):
TWI77G0794 TWI60G1684 TWI56G0758 TWI81G0147 TWI12G1468 TWI77G0873

Cytoskeleton organisation > microfilament network > myosin microfilament-based motor protein activities > myosin adaptor protein (MadA) (4):
- TWI74G1626
- TWI59G0326
- TWI53G1359
- TWI79G0786

Cytoskeleton organisation > microfilament network > myosin microfilament-based motor protein activities > myosin adaptor protein (MadB) (6):
- TWI63G1289
- TWI34G0741
- TWI63G1734
- TWI63G1338
- TWI32G1288
- TWI34G1629
